EMBL GEMs Listeria grayi DSM 20601: Membrane bioenergetics
Organism: Listeria grayi DSM 20601
4 reactions and 9 genes.
The model file names no subsystems; reactions are grouped by the subsystem or pathway that their identifiers have in BiGG, VMH, KEGG or MetaCyc, so a group may be only a fragment of its pathway.

1. FMN reductase  NADPH dependent
   FMN + H+ + NADPH -> NADP+ + Flavin mononucleotide reduced  (cytosol)
   Genes: WP_003756808.1

2. Menaquinol oxidase  71 protons
   2 H+ [cytosol] + 0.5 O2 [cytosol] + Menaquinol 7 [cytosol] -> H2O [cytosol] + 2 H+ [extracellular space] + Menaquinone 7 [cytosol]
   Genes: WP_003756910.1 and cydB

3. NADH dehydrogenase  Menaquinone 7  no proton
   H+ + NADH + Menaquinone 7 -> NAD+ + Menaquinol 7  (cytosol)
   Genes: EL241_RS12935 or WP_003759171.1

4. Menauinol oxidase  72 protons
   4 H+ [cytosol] + 0.5 O2 [cytosol] + Menaquinol 7 [cytosol] -> H2O [cytosol] + 4 H+ [extracellular space] + Menaquinone 7 [cytosol]
   Genes: qoxD and WP_003756762.1 and qoxB and WP_040486535.1

Genes: WP_003756910.1, cydB, qoxD, WP_003756762.1, qoxB, WP_040486535.1, WP_003756808.1, EL241_RS12935, WP_003759171.1